# ZNF318
Organism: Homo sapiens
Evidence: text mining, prediction, high-throughput screens or automatic expansion of pathway diagrams; not curated as such by hand
Identifier: Q5VUA4
Protein name: Zinc finger protein 318

Text-mined or predicted regulation:
E2F4 (Transcription factor E2F4) regulates transcription of ZNF318 [HTRIdb, PAZAR, DoRothEA confidence D; PMID 17531812]
RUNX1 (Runt-related transcription factor 1) regulates transcription of ZNF318 [PAZAR, DoRothEA confidence D; PMID 20019798]
Transcription factors without a cited paper, each regulates transcription of ZNF318: CEBPA, EGR1, ESR1, ETS1, FOS, FOXA1, GATA3, MITF, SPI1 [PAZAR, DoRothEA confidence D]; CTCF [ARACNe-GTEx, PAZAR, DoRothEA confidence D]; HOXA9, SPIB, TBX21, ZNF644 [ReMap, DoRothEA confidence D]; TFAP2C [HOCOMOCO, PAZAR, DoRothEA confidence C]